A KEGG organism pathway
Organism: Lacinutrix neustonica (Prokaryotes > Bacteria > Bacteroidota > Lacinutrix)
Derived from the reference map by orthology, which does not show that the pathway is active here.

[Interactions and regulation (reference wiring, genes placed by orthology)]
* Lipoprotein is linked to N7U66_03745 [lolD] (relation type not given).
* Lipopolysaccharide is linked to the complex of lptB/N7U66_01120 [lptB] + N7U66_19680 [lptG] + N7U66_03195 [lptF] (relation type not given).
* Phospholipid is linked to the complex of N7U66_03650 [mlaE]/N7U66_07870 [mlaE] + N7U66_03890 [mlaD] (relation type not given).

[Genes]
* N7U66_03890: MlaD family protein [K02067]
* N7U66_03650: ABC transporter permease [K02066]
* N7U66_07870: ABC transporter permease [K02066]
* N7U66_03745: ABC transporter ATP-binding protein [K09810; EC 7.6.2.-]
* N7U66_03195: LptF/LptG family permease [K07091]
* N7U66_19680: LptF/LptG family permease [K11720]
* N7U66_01120: hypothetical protein [K06861; EC 7.5.2.5]
* lptB (N7U66_19365): LPS export ABC transporter ATP-binding protein [K06861; EC 7.5.2.5]
* N7U66_00845: ABC transporter permease [K19341]
* N7U66_14430: permease-like cell division protein FtsX [K09811]
* N7U66_20055: ABC transporter ATP-binding protein [K11085; EC 7.5.2.6]
* N7U66_18080: ABC transporter ATP-binding protein [K18890]

The pathway described above: ABC transporters - Lacinutrix neustonica
KEGG pathway lnu02010
Class: Environmental Information Processing > Membrane transport

The ATP-binding cassette (ABC) transporters form one of the largest known protein families, and are widespread in bacteria, archaea, and eukaryotes. They couple ATP hydrolysis to active transport of a wide variety of substrates such as ions, sugars, lipids, sterols, peptides, proteins, and drugs. The structure of a prokaryotic ABC transporter usually consists of three components; typically two integral membrane proteins each having six transmembrane segments, two peripheral proteins that bind and hydrolyze ATP, and a periplasmic (or lipoprotein) substrate-binding protein. Many of the genes for the three components form operons as in fact observed in many bacterial and archaeal genomes. On the other hand, in a typical eukaryotic ABC transporter, the membrane spanning protein and the ATP-binding protein are fused, forming a multi-domain protein with the membrane-spanning domain (MSD) and the nucleotide-binding domain (NBD).
